Organism: Gordonia araii NBRC 100433. Proteins placed by automatic annotation (unreviewed entries).

Member: pyridoxal 5'-phosphate synthase (glutamine hydrolyzing) (EC 4.3.3.6). Genes: pdxS (GOARA_064_00990, G7H5H2)
  aldehydo-D-ribose 5-phosphate + D-glyceraldehyde 3-phosphate + L-glutamine = pyridoxal 5'-phosphate + L-glutamate + phosphate + 3 H2O + H(+) [RHEA:31507]
Member: pyridoxal 5'-phosphate synthase (glutamine hydrolyzing) (EC 4.3.3.6); glutaminase (EC 3.5.1.2). Genes: pdxT (GOARA_064_00940, G7H5G7)
  aldehydo-D-ribose 5-phosphate + D-glyceraldehyde 3-phosphate + L-glutamine = pyridoxal 5'-phosphate + L-glutamate + phosphate + 3 H2O + H(+) [RHEA:31507]
  L-glutamine + H2O = L-glutamate + NH4(+) [RHEA:15889]

Pathway: pyridoxal 5'-phosphate biosynthesis (cofactor biosynthesis) in Gordonia araii NBRC 100433.
